Organism: Pacificimonas flava. Proteins placed by automatic annotation (unreviewed entries).

Sub-pathway: L-valine from pyruvate
Step 1 of 4: acetolactate synthase (EC 2.2.1.6). Genes: C725_2655 (M2T674), C725_2654 (M2U2F3), B5C34_13180 (A0A219B870), B5C34_13175 (A0A219B9I8)
  2 pyruvate + H(+) = (2S)-2-acetolactate + CO2 [RHEA:25249]
Step 2 of 4: ketol-acid reductoisomerase (NADP(+)) (EC 1.1.1.86); ketol-acid reductoisomerase [NAD(P)(+)] (EC 1.1.1.383). Genes: ilvC (C725_2656, M2S9D6), ilvC (B5C34_13185, A0A219B7H8)
  (2R)-2,3-dihydroxy-3-methylbutanoate + NADP(+) = (2S)-2-acetolactate + NADPH + H(+) [RHEA:22068]
  (2R,3R)-2,3-dihydroxy-3-methylpentanoate + NADP(+) = (S)-2-ethyl-2-hydroxy-3-oxobutanoate + NADPH + H(+) [RHEA:13493]
Step 3 of 4: dihydroxy-acid dehydratase (EC 4.2.1.9). Genes: ilvD (B5C34_02825, A0A219B2Z2)
  (2R)-2,3-dihydroxy-3-methylbutanoate = 3-methyl-2-oxobutanoate + H2O [RHEA:24809]
  (2R,3R)-2,3-dihydroxy-3-methylpentanoate = (S)-3-methyl-2-oxopentanoate + H2O [RHEA:27694]
Step 3 of 4: dihydroxy-acid dehydratase (EC 4.2.1.9). Genes: ilvD (C725_0797, M2SER3)
  (2R,3R)-2,3-dihydroxy-3-methylpentanoate = (S)-3-methyl-2-oxopentanoate + H2O [RHEA:27694]
  (2R)-2,3-dihydroxy-3-methylbutanoate = 3-methyl-2-oxobutanoate + H2O [RHEA:24809]
Step 4 of 4: branched-chain-amino-acid transaminase (EC 2.6.1.42). Genes: ilvE (C725_0236, M2TR98)
  L-isoleucine + 2-oxoglutarate = (S)-3-methyl-2-oxopentanoate + L-glutamate [RHEA:24801]
  L-leucine + 2-oxoglutarate = 4-methyl-2-oxopentanoate + L-glutamate [RHEA:18321]
  L-valine + 2-oxoglutarate = 3-methyl-2-oxobutanoate + L-glutamate [RHEA:24813]
Step 4 of 4: branched-chain-amino-acid transaminase (EC 2.6.1.42). Genes: ilvE (B5C34_11575, A0A219B6Q1)
  L-valine + 2-oxoglutarate = 3-methyl-2-oxobutanoate + L-glutamate [RHEA:24813]
  L-leucine + 2-oxoglutarate = 4-methyl-2-oxopentanoate + L-glutamate [RHEA:18321]
  L-isoleucine + 2-oxoglutarate = (S)-3-methyl-2-oxopentanoate + L-glutamate [RHEA:24801]

Pathway: L-valine biosynthesis (amino-acid biosynthesis) in Pacificimonas flava.
